Pathway: Neuroactive ligand-receptor interaction - Opisthocomus hoazin (hoatzin)
KEGG pathway oha04080
Organism: Opisthocomus hoazin (hoatzin) (Eukaryotes > Animals > Birds > other Neoaves)
The steps and any description are KEGG's general ones. This genome's genes are matched to them by orthology.
Class: Environmental Information Processing > Signaling molecules and interaction

## Interactions and regulation (reference wiring, genes placed by orthology)
Acetylcholine activates CHRM2 group (CHRM2, CHRM3, CHRM4, CHRM5).
L-Adrenaline/L-Noradrenaline activates ADRA1A group (ADRA1A, ADRA1B, ADRA1D, ADRA2A, ADRA2C, ADRB1, ADRB2).
Dopamine activates DRD1 group (DRD1, DRD2, DRD3, DRD4, DRD5, 104330472 [DRD5], 104338556 [DRD5]).
POMC activates MC2R group (MC2R, MC3R, MC4R, MC5R).
F2 group (F2, 104328712 [PRSS1_2_3], 104334098 [PRSS1_2_3], 104334698 [PLG], 104334699 [PLG], 104335035 [CTSG], 104337787 [GZMA]) activates F2R group (F2R, F2RL1, F2RL2, F2RL3).
UTS2/UTS2B activates 104332388 [UTS2R]/104334091 [UTS2R]/104334092 [UTS2R].
Anandamide/2-Arachidonoylglycerol activates CNR1/CNR2.
2-Acetyl-1-alkyl-sn-glycero-3-phosphocholine activates PTAFR.
CALCB/IAPP activates CALCR/CALCRL.
UCN3 activates CRHR1/CRHR2.
Calcitonin activates CALCR/CALCRL.
LYPD6/LYPD6B activates CHRNA1 group (CHRNA1, CHRNA2, CHRNA3, CHRNA4, CHRNA5, CHRNA6, CHRNA7, CHRNA9, CHRNB3, CHRNB4, CHRND, CHRNG, 104339335 [CHRNA7]).
N-Acetylaspartylglutamate activates GRIN1 group (GRIN1, GRIN2A, GRIN2B, GRIN2C, GRIN3A).
4-Aminobutanoate activates GABRA6 group (GABRA6, GABRA3, GABRA2, GABRA4, GABRA5, GABRA1, GABRB2, GABRB3, GABRD, GABRE, GABRG3, GABRG1, GABRG2, GABRP, GABRR2, GABRR1, GABRR3, GABRQ, 104338193 [GABRP]).
Acetylcholine activates CHRNA1 group.
Serotonin activates HTR1D group (HTR1D, HTR1E, HTR1B, HTR1F, HTR1A, HTR2B, HTR2C, HTR2A, HTR4, HTR5A, HTR6, HTR7, 104329597 [HTR7]).
Histamine activates HRH1 group (HRH1, HRH2, HRH3, 104329642 [HRH2], 104330696 [HRH3], 104330697 [HRH3], 104335402 [HRH3]).
Tyramine/Tryptamine/Octopamine activates 104327059 [TAAR].
NMU activates NMUR1/NMUR2.
NPVF activates NPFFR1/NPFFR2.
PRLH activates PRLHR/104326705 [PRLHR]/104332159 [PRLHR].
PMCH activates MCHR1.
GNRH1 activates GNRHR.
TRH activates TRHR/104328832 [TRHR].
GCG activates 104336108 [GCGR].
GCG activates GLP1R/GLP2R.
ATP/UTP/ADP activates P2RX1 group (P2RX1, P2RX4, P2RX5, P2RX7).
L-Glutamate activates GRIA1 group (GRIA1, GRIA2, GRIA3, GRIA4, GRIK1, GRIK2, GRIK3, GRIK4, GRID1, GRID2, GRIN1, GRIN2A, GRIN2B, GRIN2C, GRIN3A).
L-Aspartate activates GRIA1 group.
L-Cysteate activates GRIA1 group.
L-Homocysteic acid activates GRIA1 group.
AGT activates AGTR1/AGTR2.
NPY activates NPY1R group (NPY1R, NPY2R, NPY4R2, NPY5R, GPR83, 104326893 [NPY2R], 104326876 [NPY6R], 104331927 [GPR83], 104331932 [GPR83]).
NPS activates NPSR1.
FSHB/CGA activates FSHR.
CGA activates LHCGR.
TSHB/CGA activates TSHR.
GPHB5 activates TSHR.
Melatonin activates GPR50 group (GPR50, MTNR1A, MTNR1B, 104336783 [MTNR1A]).
1-Acyl-sn-glycerol 3-phosphate activates LPAR4 group (LPAR4, LPAR1, LPAR2, LPAR3).
PTH activates PTH1R/104338688 [PTH1R].
Glycine activates GLRA1 group (GLRA1, GLRA2, GLRA3, GLRB).
beta-Alanine activates GLRA1 group.
Taurine activates GLRA1 group.
N-Arachidonyldopamine activates TRPV1.
GRP activates NMBR/GRPR/BRS3.
KNG1 activates BDKRB1/BDKRB2.
C3 activates C3AR1.
Bombesin activates NMBR/GRPR/BRS3.
NTS activates NTSR1.
POMC/PENK activates OPRD1 group (OPRD1, OPRK1, OPRM1, OPRL1).
Morphine activates OPRD1 group.
Endomorphin-1/Endomorphin-2 activates OPRD1 group.
Prostaglandin E2 activates PTGER4.
Sphingosine 1-phosphate/Sphinganine 1-phosphate activates S1PR1 group (S1PR1, S1PR3, S1PR2, S1PR4).
Leukotriene B4 activates 104335247 [LTB4R1].
VIP activates VIPR1 group (VIPR1, VIPR2, 104326251 [VIPR1], 104337672 [VIPR1]).
N-Oleoyldopamine activates TRPV1.
Anandamide activates TRPV1.
Porphyrin activates TSPO/TSPO2.
Palmitoylethanolamide activates TRPV1.
C5 activates 104329916 [C5AR1].
CCK activates CCKAR.
SST activates SSTR1 group (SSTR1, SSTR2, SSTR3, SSTR4, SSTR5).
Prostaglandin F2alpha activates PTGFR.
AGT activates MAS1.
L-Glutamate/L-Aspartate/L-Cysteate activates GRM1 group (GRM1, GRM2, GRM3, GRM4, GRM5, GRM8, 104339147 [GRM7]).
GH1 activates GHR.
Cortisol activates NR3C1.
Triiodothyronine/Thyroxine activates THRB.
EDN2 activates EDNRA/EDNRB/104333414 [EDNRB].
GAL activates GALR1 group (GALR1, GALR2, GALR3, 104333964 [GALR1], 104333658 [GALR2]).
Adenosine activates ADORA1 group (ADORA1, ADORA2A, ADORA2B, ADORA3, 104333174 [ADORA3]).
ATP/UTP/ADP activates P2RY2 group (P2RY2, P2RY1, P2RY4, P2RY6, LPAR6, LPAR4, P2RY8, P2RY13, 104328824 [P2RY1], 104337506 [P2RY1], 104338743 [LPAR6], 104332246 [P2RY10], 104332247 [P2RY10], 104335403 [CXCR8], 104335414 [CXCR8]).
Leukotriene C4/Leukotriene D4/Leukotriene E4 activates CYSLTR1/CYSLTR2.
4-Aminobutanoate activates GABBR1/GABBR2/GPR156.
PRL activates PRLR.
Progesterone activates TMEM97.

## Genes
CHRM2 (104327993): muscarinic acetylcholine receptor M2 [K04130]
CHRM3 (104328297): muscarinic acetylcholine receptor M3 [K04131]
CHRM4 (104328098): muscarinic acetylcholine receptor M4 [K04132]
CHRM5 (104326956): muscarinic acetylcholine receptor M5 [K04133]
ADRA1A (104335159): alpha-1A adrenergic receptor [K04135]
ADRA1B (104330557): alpha-1B adrenergic receptor [K04136]
ADRA1D (104329602): LOW QUALITY PROTEIN: alpha-1D adrenergic receptor [K04137]
ADRA2A (104336341): alpha-2A adrenergic receptor [K04138]
ADRA2C (104331106): alpha-2C adrenergic receptor [K04140]
ADRB1 (104329509): LOW QUALITY PROTEIN: beta-1 adrenergic receptor [K04141]
ADRB2 (104332208): beta-2 adrenergic receptor [K04142]
DRD1 (104326343): D(1A) dopamine receptor [K04144]
DRD2 (104331965): D(2) dopamine receptor isoform X1 [K04145]
DRD3 (104333898): D(3) dopamine receptor [K04146]
DRD4 (104333302): D(4) dopamine receptor [K04147]
104330472: D(1C) dopamine receptor-like [K05840]
DRD5 (104331088): D(1B) dopamine receptor [K05840]
104338556: D(1) dopamine receptor-like [K05840]
HRH1 (104332052): histamine H1 receptor [K04149]
104329642: histamine H2 receptor-like [K04150]
HRH2 (104336767): histamine H2 receptor [K04150]
HRH3 (104328881): histamine H3 receptor [K04151]
104330696: histamine H3 receptor-like [K04151]
104330697: histamine H3 receptor-like [K04151]
104335402: LOW QUALITY PROTEIN: histamine H3 receptor-like [K04151]
HTR1D (104328067): 5-hydroxytryptamine receptor 1D [K04153]
HTR1E (104330423): 5-hydroxytryptamine receptor 1E [K04153]
HTR1B (104334440): 5-hydroxytryptamine receptor 1B [K04153]
HTR1F (104337340): 5-hydroxytryptamine receptor 1F [K04153]
HTR1A (104337802): 5-hydroxytryptamine receptor 1A [K04153]
HTR2B (104326437): 5-hydroxytryptamine receptor 2B [K04157]
HTR2C (104335708): 5-hydroxytryptamine receptor 2C isoform X1 [K04157]
HTR2A (104336924): 5-hydroxytryptamine receptor 2A [K04157]
HTR4 (104330559): LOW QUALITY PROTEIN: 5-hydroxytryptamine receptor 4 [K04160]
HTR5A (104337187): 5-hydroxytryptamine receptor 5A [K04161]
HTR6 (104335970): 5-hydroxytryptamine receptor 6 [K04162]
104329597: 5-hydroxytryptamine receptor 7-like [K04163]
HTR7 (104330467): 5-hydroxytryptamine receptor 7 [K04163]
104327059: trace amine-associated receptor 5-like [K05051]
AGT (104332619): angiotensinogen [K09821]
AGTR1 (104338759): type-1 angiotensin II receptor [K04166]
AGTR2 (104335740): type-2 angiotensin II receptor [K04167]
GRP (104328493): gastrin-releasing peptide [K05224]
NMBR (104337097): neuromedin-B receptor [K04168]
GRPR (104334971): gastrin-releasing peptide receptor [K04169]
BRS3 (104335689): bombesin receptor subtype-3 [K04170]
KNG1 (104335997): kininogen-1 [K03898]
BDKRB1 (104331559): B1 bradykinin receptor [K03915]
BDKRB2 (104331506): B2 bradykinin receptor [K03916]
C3 (104332205): complement C3 [K03990]
C3AR1 (104332445): C3a anaphylatoxin chemotactic receptor-like [K04009]
C5 (104335133): complement C5 [K03994]
104329916: C5a anaphylatoxin chemotactic receptor 1-like [K04010]
CCK (104338896): cholecystokinin [K05226]
CCKAR (104329214): cholecystokinin receptor type [K04194]
EDN2 (104335916): endothelin-2-like [K16367]
EDNRA (104337008): endothelin-1 receptor isoform X1 [K04197]
104333414: endothelin [K04198]
EDNRB (104336650): endothelin [K04198]
GAL (104335346): galanin peptides isoform X1 [K05244]
104333964: galanin receptor type 1-like [K04230]
GALR1 (104334044): galanin receptor type 1 [K04230]
104333658: galanin receptor type 2-like [K04231]
GALR2 (104337271): galanin receptor type 2 [K04231]
GALR3 (104332393): galanin receptor type 3 [K04232]
GHSR (104334410): growth hormone secretagogue receptor type 1 [K04284]
POMC (104336841): pro-opiomelanocortin [K05228]
MC2R (104333435): LOW QUALITY PROTEIN: adrenocorticotropic hormone receptor [K04200]
MC3R (104328785): melanocortin receptor 3 [K04201]
MC4R (104331196): melanocortin receptor 4 [K04202]
MC5R (104333434): melanocortin receptor 5 [K04203]
NMU (104334896): neuromedin-U [K05249]
NMUR1 (104326439): neuromedin-U receptor 1 [K05052]
NMUR2 (104336754): neuromedin-U receptor 2 [K05053]
NPVF (104335601): pro-FMRFamide-related neuropeptide VF [K25692]
NPFFR1 (104329781): neuropeptide FF receptor 1 [K04240]
NPFFR2 (104330299): neuropeptide FF receptor 2 [K08375]
NPS (104337916): neuropeptide S [K25691]
NPSR1 (104328668): neuropeptide S receptor [K08376]
NPY (104335607): pro-neuropeptide Y [K05232]
NPY1R (104331596): neuropeptide Y receptor type 1 [K04204]
104326893: neuropeptide Y receptor type 2-like [K04205]
NPY2R (104331611): neuropeptide Y receptor type 2 [K04205]
NPY4R2 (104334733): neuropeptide Y receptor type 4-like [K04206]
NPY5R (104331595): neuropeptide Y receptor type 5 [K04207]
104326876: neuropeptide Y receptor type 6-like [K04208]
GPR83 (104327650): probable G-protein coupled receptor 83 [K04210]
104331927: probable G-protein coupled receptor 83 [K04210]
104331932: probable G-protein coupled receptor 83 [K04210]
NPBWR1 (104332286): neuropeptides B/W receptor type 1 [K05268]
NPBWR2 (104334323): neuropeptides B/W receptor type 2 [K08377]
NTS (104339131): neurotensin/neuromedin N [K05235]
NTSR1 (104328887): neurotensin receptor type 1 [K04211]
PENK (104332327): proenkephalin-A [K18832]
OPRD1 (104330865): delta-type opioid receptor [K04213]
OPRK1 (104332288): kappa-type opioid receptor [K04214]
OPRM1 (104330825): mu-type opioid receptor [K04215]
OPRL1 (104334322): nociceptin receptor [K04216]
OGFR (104328889): opioid growth factor receptor [K27951]
OGFRL1 (104334794): opioid growth factor receptor-like protein 1 [K27951]
QRFPR (104331290): pyroglutamylated RFamide peptide receptor isoform X1 [K08378]
HCRTR2 (104336495): orexin receptor type 2 [K04239]
OXTR (104334377): oxytocin receptor [K04229]
SST (104326865): somatostatin [K05237]
SSTR1 (104333565): somatostatin receptor type 1 [K04217]
SSTR2 (104328559): somatostatin receptor type 2 [K04218]
SSTR3 (104332367): somatostatin receptor type 3 [K04219]
SSTR4 (104337847): somatostatin receptor type 4-like [K04220]
SSTR5 (104330739): somatostatin receptor type 5 [K04221]
TACR1 (104338075): substance-P receptor [K04222]
TACR2 (104338409): substance-K receptor [K04223]
TACR3 (104329754): neuromedin-K receptor [K04224]
UTS2 (104330204): urotensin-2 [K05248]
UTS2B (104326855): urotensin-2B isoform X1 [K24267]
104332388: urotensin-2 receptor-like [K04241]
104334091: urotensin-2 receptor-like [K04241]
104334092: urotensin-2 receptor-like [K04241]
AVPR1B (104338907): LOW QUALITY PROTEIN: vasopressin V1b receptor [K04227]
104337485: [Arg8]-vasotocin receptor-like [K04228]
F2 (104328094): prothrombin [K01313; EC 3.4.21.5]
104335035: LOW QUALITY PROTEIN: duodenase-1-like [K01319; EC 3.4.21.20]
104337787: granzyme A-like [K01352; EC 3.4.21.78]
104334698: plasminogen-like [K01315; EC 3.4.21.7]
104334699: plasminogen-like [K01315; EC 3.4.21.7]
104328712: trypsin I-P1-like [K01312; EC 3.4.21.4]
104334098: LOW QUALITY PROTEIN: trypsin I-P1-like [K01312; EC 3.4.21.4]
F2R (104336027): proteinase-activated receptor 1 [K03914]
F2RL1 (104336026): proteinase-activated receptor 2 [K04234]
F2RL2 (104336023): proteinase-activated receptor 3 [K04235]
F2RL3 (104328539): proteinase-activated receptor 4 [K04236]
PRLH (104338895): prolactin-releasing peptide [K05269]
104326705: prolactin-releasing peptide receptor-like [K04314]
104332159: prolactin-releasing peptide receptor-like [K04314]
PRLHR (104332344): prolactin-releasing peptide receptor [K04314]
PMCH (104338275): pro-MCH [K05229]
MCHR1 (104332973): melanin-concentrating hormone receptor 1 [K04320]
FSHB (104331798): follitropin subunit beta [K05250]
CGA (104330424): glycoprotein hormones alpha chain [K08522]
FSHR (104331831): follicle-stimulating hormone receptor [K04247]
LHCGR (104331976): LOW QUALITY PROTEIN: lutropin-choriogonadotropic hormone receptor [K04248]
TSHB (104333519): thyrotropin subunit beta [K05251]
GPHB5 (104330064): glycoprotein hormone beta-5 [K25484]
TSHR (104332872): thyrotropin receptor [K04249]
PTGER4 (104337686): prostaglandin E2 receptor EP4 subtype [K04261]
PTGFR (104338826): prostaglandin F2-alpha receptor isoform X1 [K04262]
ADORA1 (104337058): adenosine receptor A1 [K04265]
ADORA2A (104328228): adenosine receptor A2a [K04266]
ADORA2B (104339607): adenosine receptor A2b [K04267]
ADORA3 (104333173): adenosine receptor A3 [K04268]
104333174: LOW QUALITY PROTEIN: adenosine receptor A3-like [K04268]
P2RY2 (104330367): P2Y purinoceptor 2 [K04269]
104328824: P2Y purinoceptor 1-like [K04270]
P2RY1 (104336543): P2Y purinoceptor 1 [K04270]
104337506: P2Y purinoceptor 1-like [K04270]
P2RY4 (104327668): P2Y purinoceptor 4 [K04271]
P2RY6 (104330366): P2Y purinoceptor 6 [K04272]
LPAR6 (104336921): lysophosphatidic acid receptor 6 [K04273]
104338743: lysophosphatidic acid receptor 6-like [K04273]
104332246: LOW QUALITY PROTEIN: putative P2Y purinoceptor 10 [K04274]
104332247: LOW QUALITY PROTEIN: putative P2Y purinoceptor 10 [K04274]
P2RY8 (104326379): P2Y purinoceptor 8 [K08386]
P2RY13 (104336555): P2Y purinoceptor 13-like [K08388]
104335403: G-protein coupled receptor 35-like [K04276]
104335414: G-protein coupled receptor 35-like [K04276]
CNR1 (104333496): cannabinoid receptor 1 isoform X1 [K04277]
CNR2 (104326306): cannabinoid receptor 2 [K04278]
PTAFR (104328069): platelet-activating factor receptor [K04279]
GNRH1 (104335166): progonadoliberin-1 [K05252]
GNRHR (104339302): gonadotropin-releasing hormone receptor [K04280]
TRH (104334360): thyrotropin releasing hormone [K05253]
104328832: thyrotropin-releasing hormone receptor-like [K04282]
TRHR (104337967): thyrotropin-releasing hormone receptor [K04282]
GPR50 (104329544): melatonin receptor type 1C [K04285]
MTNR1A (104334551): melatonin receptor type 1A [K04285]
104336783: LOW QUALITY PROTEIN: melatonin receptor type 1A-like [K04285]
MTNR1B (104327642): melatonin receptor type 1B [K04286]
LPAR1 (104338359): lysophosphatidic acid receptor 1 isoform X1 [K04289]
LPAR2 (104335142): lysophosphatidic acid receptor 2 [K04291]
LPAR3 (104338836): lysophosphatidic acid receptor 3 [K04294]
LPAR4 (104332241): lysophosphatidic acid receptor 4 [K04275]
S1PR1 (104332568): sphingosine 1-phosphate receptor 1 [K04288]
S1PR2 (104330675): sphingosine 1-phosphate receptor 2 [K04292]
S1PR3 (104331393): sphingosine 1-phosphate receptor 3 [K04290]
S1PR4 (104335027): sphingosine 1-phosphate receptor 4 [K04293]
104335247: leukotriene B4 receptor 1-like [K04296]
MAS1 (104334701): proto-oncogene Mas [K04303]
RXFP1 (104331601): relaxin receptor 1 [K04306]
RXFP2 (104332727): LOW QUALITY PROTEIN: relaxin receptor 2 [K04307]
RXFP3 (104337747): relaxin-3 receptor 1 [K08397]
CYSLTR1 (104327971): cysteinyl leukotriene receptor 1 [K04322]
CYSLTR2 (104336964): cysteinyl leukotriene receptor 2 [K04323]
CALCB (104330095): calcitonin gene-related peptide 2 isoform X1 [K12332]
IAPP (104338091): islet amyloid polypeptide [K08039]
CALCR (104330916): calcitonin receptor [K04576]
CALCRL (104328404): calcitonin gene-related peptide type 1 receptor [K04577]
UCN3 (104334811): urocortin-3 [K05257]
CRHR1 (104338678): corticotropin-releasing factor receptor 1 [K04578]
CRHR2 (104326235): corticotropin-releasing factor receptor 2 [K04579]
GIP (104328540): gastric inhibitory polypeptide [K05258]
GCG (104329008): glucagon [K05259]
104336108: glucagon receptor-like [K04583]
GLP1R (104326673): glucagon-like peptide 1 receptor isoform X1 [K04581]
GLP2R (104330296): glucagon-like peptide 2 receptor [K04582]
GHRHR (104326248): growth hormone-releasing hormone receptor [K04584]
PTH (104326314): parathyroid hormone [K05261]
PTH1R (104332876): parathyroid hormone/parathyroid hormone-related peptide receptor [K04585]
104338688: parathyroid hormone/parathyroid hormone-related peptide receptor-like [K04585]
ADCYAP1R1 (104326249): pituitary adenylate cyclase-activating polypeptide type I receptor [K04587]
SCTR (104338214): secretin receptor [K04588]
VIP (104328699): VIP peptides [K05264]
VIPR1 (104326238): vasoactive intestinal polypeptide receptor 1 [K04589]
104326251: vasoactive intestinal polypeptide receptor 1-like [K04589]
104337672: vasoactive intestinal polypeptide receptor 1-like [K04589]
VIPR2 (104339051): vasoactive intestinal polypeptide receptor 2 [K04590]
GRM1 (104327220): metabotropic glutamate receptor 1 isoform X1 [K04603]
GRM2 (104338442): metabotropic glutamate receptor 2 [K04605]
GRM3 (104337615): metabotropic glutamate receptor 3 [K04606]
GRM4 (104335643): metabotropic glutamate receptor 4 isoform X1 [K04607]
GRM5 (104327636): metabotropic glutamate receptor 5 [K04604]
104339147: LOW QUALITY PROTEIN: metabotropic glutamate receptor 7-like [K04609]
GRM8 (104330027): metabotropic glutamate receptor 8 [K04610]
GABBR1 (104334304): gamma-aminobutyric acid type [K04615]
GABBR2 (104338166): gamma-aminobutyric acid type [K04615]
GPR156 (104336024): probable G-protein coupled receptor 156 [K04617]
GRIN1 (104335384): glutamate receptor ionotropic, NMDA 1 [K05208]
GRIN2A (104330994): glutamate receptor ionotropic, NMDA 2A [K05209]
GRIN2B (104329846): glutamate receptor ionotropic, NMDA 2B [K05210]
GRIN2C (104337042): glutamate receptor ionotropic, NMDA 2C [K05211]
GRIN3A (104326660): glutamate receptor ionotropic, NMDA 3A [K05213]
GABRA6 (104328287): gamma-aminobutyric acid receptor subunit alpha-6 [K05175]
GABRA3 (104329532): gamma-aminobutyric acid receptor subunit alpha-3 [K05175]
GABRA2 (104331908): gamma-aminobutyric acid receptor subunit alpha-2 [K05175]
GABRA4 (104331909): gamma-aminobutyric acid receptor subunit alpha-4 [K05175]
GABRA5 (104337895): gamma-aminobutyric acid receptor subunit alpha-5 [K05175]
GABRA1 (104338723): gamma-aminobutyric acid receptor subunit alpha-1 [K05175]
GABRB2 (104337886): gamma-aminobutyric acid receptor subunit beta-2 isoform X1 [K05181]
GABRB3 (104337894): gamma-aminobutyric acid receptor subunit beta-3 isoform X1 [K05181]
GABRD (104329332): gamma-aminobutyric acid receptor subunit delta isoform X1 [K05184]
GABRE (104329571): gamma-aminobutyric acid receptor subunit epsilon [K05185]
GABRG3 (104326388): gamma-aminobutyric acid receptor subunit gamma-3 [K05186]
GABRG1 (104331907): gamma-aminobutyric acid receptor subunit gamma-1 [K05186]
GABRG2 (104338728): gamma-aminobutyric acid receptor subunit gamma-2 [K05186]
GABRP (104334682): gamma-aminobutyric acid receptor subunit pi isoform X1 [K05189]
104338193: gamma-aminobutyric acid receptor subunit pi-like [K05189]
GABRR2 (104333493): gamma-aminobutyric acid receptor subunit rho-2 [K05190]
GABRR1 (104333494): gamma-aminobutyric acid receptor subunit rho-1 isoform X1 [K05190]
GABRR3 (104337352): gamma-aminobutyric acid receptor subunit rho-3 [K05190]
GABRQ (104329533): gamma-aminobutyric acid receptor subunit theta isoform X1 [K05192]
LYPD6 (104331760): ly6/PLAUR domain-containing protein 6 [K25367]
LYPD6B (104331750): ly6/PLAUR domain-containing protein 6B [K25368]
CHRNA1 (104328963): acetylcholine receptor subunit alpha [K04803]
CHRNA2 (104329905): neuronal acetylcholine receptor subunit alpha-2 [K04804]
CHRNA3 (104337426): neuronal acetylcholine receptor subunit alpha-3 [K04805]
CHRNA4 (104328813): neuronal acetylcholine receptor subunit alpha-4 [K04806]
CHRNA5 (104337424): neuronal acetylcholine receptor subunit alpha-5 [K04807]
CHRNA6 (104333551): neuronal acetylcholine receptor subunit alpha-6 [K04808]
CHRNA7 (104330691): CHRNA7-FAM7A fusion protein [K04809]
104339335: neuronal acetylcholine receptor subunit alpha-7-like [K04809]
CHRNA9 (104330310): neuronal acetylcholine receptor subunit alpha-9 [K04810]
CHRNB3 (104333552): neuronal acetylcholine receptor subunit beta-3 [K04814]
CHRNB4 (104337411): neuronal acetylcholine receptor subunit beta-4 [K04815]
CHRND (104326443): LOW QUALITY PROTEIN: acetylcholine receptor subunit delta [K04816]
CHRNG (104326471): acetylcholine receptor subunit gamma [K04818]
P2RX1 (104328807): P2X purinoceptor 1 [K05215]
P2RX4 (104339355): P2X purinoceptor 4 [K05218]
P2RX5 (104339640): P2X purinoceptor 5 [K05219]
P2RX7 (104339354): P2X purinoceptor 7 [K05220]
GRIA1 (104336753): glutamate receptor 1 isoform X1 [K05197]
GRIA2 (104331665): glutamate receptor 2 [K05198]
GRIA3 (104339072): glutamate receptor 3 [K05199]
GRIA4 (104333037): glutamate receptor 4 isoform X1 [K05200]
GRIK1 (104328356): glutamate receptor ionotropic, kainate 1 [K05201]
GRIK2 (104336032): glutamate receptor ionotropic, kainate 2 [K05202]
GRIK3 (104334670): glutamate receptor ionotropic, kainate 3 [K05203]
GRIK4 (104336407): glutamate receptor ionotropic, kainate 4 [K05204]
GRID1 (104329938): LOW QUALITY PROTEIN: glutamate receptor ionotropic, delta-1 [K05206]
GRID2 (104331635): LOW QUALITY PROTEIN: glutamate receptor ionotropic, delta-2 [K05207]
GLRA1 (104336755): glycine receptor subunit alpha-1 isoform X1 [K05193]
GLRA2 (104334961): glycine receptor subunit alpha-2 isoform X1 [K05194]
GLRA3 (104333468): glycine receptor subunit alpha-3 [K05195]
GLRB (104331606): glycine receptor subunit beta isoform X1 [K05196]
TRPV1 (104339615): transient receptor potential cation channel subfamily V member 1 [K05222]
TSPO (104327003): translocator protein [K05770]
TSPO2 (104335602): translocator protein 2 [K05770, K28974]
NR3C1 (104327498): glucocorticoid receptor isoform X1 [K05771]
GH1 (104337612): somatotropin [K05438]
GHR (104337690): LOW QUALITY PROTEIN: growth hormone receptor [K05080]
THRB (104333306): thyroid hormone receptor beta isoform X1 [K08362]
LEPR (104327208): leptin receptor [K05062]
PRL (104335519): prolactin [K05439]
PRLR (104337670): prolactin receptor isoform X1 [K05081]
TMEM97 (104328060): transmembrane protein 97 [K26171]
